A KEGG organism pathway
Organism: Vibrio antiquarius (Prokaryotes > Bacteria > other Gammaproteobacteria > Vibrio)
Projected from a reference pathway through KEGG orthologs, so not all of it need apply to this organism.

## Reactions
* UDP-glucose => UDP-glucuronate. UDP-glucose + H2O + 2 NAD+ <=> UDP-glucuronate + 2 NADH + 2 H+ (R00286, EC 1.1.1.22). Catalysed by UDPglucose 6-dehydrogenase: VEA_001761.
* Ascorbate => L-Ascorbate 6-phosphate. Protein N(pi)-phospho-L-histidine + Ascorbate <=> Protein histidine + L-Ascorbate 6-phosphate (R07671, EC 2.7.1.194). Catalysed by ascorbate PTS system EIIA or EIIAB component: VEA_000771; ascorbate PTS system EIIB component: VEA_000772; ascorbate PTS system EIIC component: VEA_000773.
* D-Glucuronolactone <=> D-Glucarate. D-Glucuronolactone + NAD+ + 2 H2O <=> D-Glucarate + NADH + H+ (R02957, EC 1.2.1.3). Catalysed by aldehyde dehydrogenase (NAD+): VEA_001293.
* 2,5-Dioxopentanoate <=> 2-Oxoglutarate. 2,5-Dioxopentanoate + NADP+ + H2O <=> 2-Oxoglutarate + NADPH + H+ (R00264, EC 1.2.1.26, 1.2.1.3). Catalysed by aldehyde dehydrogenase (NAD+): VEA_001293; 2,5-dioxopentanoate dehydrogenase: VEA_003674.

Name of this pathway: Ascorbate and aldarate metabolism - Vibrio antiquarius
KEGG pathway vex00053
Class: Metabolism > Carbohydrate metabolism
